A KEGG organism pathway
Organism: Cryobacterium arcticum (Prokaryotes > Bacteria > Actinomycetota > Cryobacterium)
Genes are placed on KEGG's reference pathway by orthology. The organism may not use every step.

## Reaction sequence 1 (genes listed for only part of it)
Step 1: L-Glutamate => L-Glutamyl-tRNA(Glu). tRNA(Glu) + L-Glutamate + ATP <=> L-Glutamyl-tRNA(Glu) + Diphosphate + AMP (R05578, EC 6.1.1.17). Catalysed by glutamyl-tRNA synthetase: PA27867_2232.
Step 2: L-Glutamyl-tRNA(Glu) => (S)-4-Amino-5-oxopentanoate. L-Glutamyl-tRNA(Glu) + NADPH + H+ <=> (S)-4-Amino-5-oxopentanoate + tRNA(Glu) + NADP+ (R04109, EC 1.2.1.70). Catalysed by glutamyl-tRNA reductase: PA27867_0118.
Step 3: (S)-4-Amino-5-oxopentanoate => 5-Aminolevulinate. 5-Aminolevulinate <=> (S)-4-Amino-5-oxopentanoate (R02272, EC 5.4.3.8). Catalysed by glutamate-1-semialdehyde 2,1-aminomutase: PA27867_0129, PA27867_0207.
Step 4: 5-Aminolevulinate => Porphobilinogen. 2 5-Aminolevulinate <=> Porphobilinogen + 2 H2O (R00036, EC 4.2.1.24). Catalysed by porphobilinogen synthase: PA27867_0128.
Step 5: Porphobilinogen => Hydroxymethylbilane. 4 Porphobilinogen + H2O <=> Hydroxymethylbilane + 4 Ammonia (R00084, EC 2.5.1.61). Catalysed by hydroxymethylbilane synthase: PA27867_0126.
Step 6: Hydroxymethylbilane => Uroporphyrinogen III. Hydroxymethylbilane <=> Uroporphyrinogen III + H2O (R03165, EC 4.2.1.75). Catalysed by uroporphyrinogen-III synthase: PA27867_0127, PA27867_1083.
Step 7: Uroporphyrinogen III => Coproporphyrinogen III. Uroporphyrinogen III <=> Coproporphyrinogen III + 4 CO2 (R03197, EC 4.1.1.37). Catalysed by uroporphyrinogen decarboxylase: PA27867_0119.
Step 8: Coproporphyrinogen III => Protoporphyrinogen IX. Reaction R03220 or R06895. No gene is listed for this step.
Step 9: Protoporphyrinogen IX => Protoporphyrin. Protoporphyrinogen IX + 3 Oxygen <=> Protoporphyrin + 3 Hydrogen peroxide (R03222, EC 1.3.3.4). Catalysed by protoporphyrinogen/coproporphyrinogen III oxidase: PA27867_0120. Alternatively: Protoporphyrinogen IX + 3 Quinone <=> Protoporphyrin + 3 Hydroquinone (R09489, EC 1.3.5.3). Catalysed by menaquinone-dependent protoporphyrinogen oxidase: PA27867_1307, PA27867_2133.
Step 10: Protoporphyrin => Heme. Protoporphyrin + Fe2+ <=> Heme + 2 H+ (R00310, EC 4.98.1.1). Catalysed by protoporphyrin/coproporphyrin ferrochelatase: PA27867_0125.

## Reaction sequence 2 (genes listed for only part of it)
Step 1: L-Glutamyl-tRNA(Glu) => (S)-4-Amino-5-oxopentanoate. Reaction R04109 (PA27867_0118), as in step 2 of reaction sequence 1.
Step 2: (S)-4-Amino-5-oxopentanoate => 5-Aminolevulinate. Reaction R02272 (PA27867_0129, PA27867_0207), as in step 3 of reaction sequence 1.
Step 3: 5-Aminolevulinate => Porphobilinogen. Reaction R00036 (PA27867_0128), as in step 4 of reaction sequence 1.
Step 4: Porphobilinogen => Hydroxymethylbilane. Reaction R00084 (PA27867_0126), as in step 5 of reaction sequence 1.
Step 5: Hydroxymethylbilane => Uroporphyrinogen III. Reaction R03165 (PA27867_0127, PA27867_1083), as in step 6 of reaction sequence 1.
Step 6: Uroporphyrinogen III => Coproporphyrinogen III. Reaction R03197 (PA27867_0119), as in step 7 of reaction sequence 1.
Step 7: Coproporphyrinogen III => Coproporphyrin III. Coproporphyrinogen III + 3 Oxygen <=> Coproporphyrin III + 3 Hydrogen peroxide (R04178, EC 1.3.3.15). Catalysed by protoporphyrinogen/coproporphyrinogen III oxidase: PA27867_0120.
Step 8: Coproporphyrin III => Fe-coproporphyrin III. Fe-coproporphyrin III + 2 H+ <=> Coproporphyrin III + Fe2+ (R11329, EC 4.99.1.9). Catalysed by protoporphyrin/coproporphyrin ferrochelatase: PA27867_0125.
Step 9: Fe-coproporphyrin III => Heme. Reaction R11522. No gene is listed for this step.

## Further reactions
* Uroporphyrinogen III => Precorrin 2. 2 S-Adenosyl-L-methionine + Uroporphyrinogen III <=> 2 S-Adenosyl-L-homocysteine + Precorrin 2 (R03194, EC 2.1.1.107). Catalysed by uroporphyrin-III C-methyltransferase: PA27867_1084, PA27867_2178.
* Uroporphyrinogen I => Coproporphyrinogen I. Uroporphyrinogen I <=> Coproporphyrinogen I + 4 CO2 (R04972, EC 4.1.1.37). Catalysed by uroporphyrinogen decarboxylase: PA27867_0119.
* Fe2+ => Fe3+. Oxygen + 4 Fe2+ + 4 H+ <=> 4 Fe3+ + 2 H2O (R00078, EC 1.16.3.1). Catalysed by bacterioferritin B: PA27867_2363; multicopper oxidase: PA27867_3845.
* Heme => Heme O. Heme + H2O + trans,trans-Farnesyl diphosphate <=> Heme O + Diphosphate (R07411, EC 2.5.1.141). Catalysed by heme o synthase: PA27867_1800.
* Heme O => Heme A. Heme O + H2O + 2 Acceptor <=> Heme A + 2 Reduced acceptor (R07412, EC 1.17.99.9). Catalysed by heme a synthase: PA27867_1799.
* Heme => Biliverdin + Fe2+. Heme + 6 Reduced ferredoxin + 3 Oxygen + 6 H+ <=> Biliverdin + Fe2+ + CO + 6 Oxidized ferredoxin + 3 H2O (R11579, EC 1.14.15.20). Catalysed by heme oxygenase (biliverdin-producing, ferredoxin): PA27867_0944.

The pathway described above: Porphyrin metabolism - Cryobacterium arcticum
KEGG pathway cart00860
Class: Metabolism > Metabolism of cofactors and vitamins
